SLBP Dependent Processing of Replication-Dependent Histone Pre-mRNAs

Organism: Sus scrofa
Source: Reactome R-SSC-77588; GO: mRNA 3'-end processing by stem-loop binding and cleavage (GO:0006398)

Inferred computationally, by protein orthology, from the curated human pathway; names of forms and residue numbers follow that pathway's proteins.

Part of: Processing of Capped Intronless Pre-mRNA

PMID: 2017161, 8479907

Steps in order:

Step 1. Binding of SLBP to Replication-Dependent Histone Pre-mRNA
Reaction: SLBP + Capped Intronless Histone pre-mRNA:CBC complex => Capped Intronless Histone pre-mRNA:CBP80:CBP20:SLBP
Takes place in: nucleoplasm
Where:
  Capped Intronless Histone pre-mRNA:CBC complex = complex of Cap Binding Complex (CBC), Intronless Histone pre-mRNA
  Cap Binding Complex (CBC) = complex of NCBP2, NCBP1
  Capped Intronless Histone pre-mRNA:CBP80:CBP20:SLBP = complex of SLBP, Capped Intronless Histone pre-mRNA:CBC complex
PMID: 9049306, 8957003, 10207079
Follows, from another pathway: Recognition and binding of the mRNA cap by the cap-binding complex (in mRNA Capping)
Next: step 2

Step 2. Recruitment of U7 snRNP:ZFP100 complex to the SLBP Bound Pre-mRNA
Reaction: Capped Intronless Histone pre-mRNA:CBP80:CBP20:SLBP + U7 snRNP:ZNF473 => Capped Intronless Histone pre-mRNA:CBP80:CBP20:SLBP:ZFP100 Complex
Takes place in: nucleoplasm
Where:
  U7 snRNP:ZNF473 = complex of U7 snRNP-specific Sm core complex, Ghost homologue of ZNF473
  U7 snRNP-specific Sm core complex = complex of SNRPD3, LSM10, SNRPE, SNRPF, SNRPG, LSM11, SNRPB, U7 snRNA
  Capped Intronless Histone pre-mRNA:CBP80:CBP20:SLBP:ZFP100 Complex = complex of Capped Intronless Histone pre-mRNA:CBP80:CBP20:SLBP, U7 snRNP:ZNF473
PMID: 3022153
Next: step 3

Step 3. Cleavage of the 3'-end of Replication Dependent Histone Pre-mRNA
Reaction: Capped Intronless Histone pre-mRNA:CBP80:CBP20:SLBP:ZFP100 Complex => U7 snRNP:ZNF473 + Mature Intronless transcript derived Histone mRNA:SLBP:CBP80:CBP20
Takes place in: nucleoplasm
Where:
  Mature Intronless transcript derived Histone mRNA:SLBP:CBP80:CBP20 = complex of Mature Intronless transcript derived Histone mRNA, SLBP, NCBP2, NCBP1
PMID: 8479907
Leads on, in another pathway, to: Docking of Mature Replication Dependent Histone mRNA with the NPC (in Transport of the SLBP Dependant Mature mRNA)

Participating genes (10): LSM10, LSM11, NCBP1, NCBP2, SLBP, SNRPB, SNRPD3, SNRPE, SNRPF, SNRPG